# Phenylalanine, tyrosine and tryptophan biosynthesis - Psychroserpens ponticola
KEGG pathway ppon00400
Organism: Psychroserpens ponticola (Prokaryotes > Bacteria > Bacteroidota > Psychroserpens)
Genes are placed on KEGG's reference pathway by orthology. The organism may not use every step.
Class: Metabolism > Amino acid metabolism

[Tryptophan biosynthesis, chorismate => tryptophan (module M00023, complete in this genome)]
1) Chorismate => Anthranilate. Chorismate + Ammonia <=> Anthranilate + Pyruvate + H2O (R00985, EC 4.1.3.27). Catalysed by anthranilate synthase component I: MUN68_012645; anthranilate synthase component II: MUN68_012650. Alternatively: Chorismate + L-Glutamine <=> Anthranilate + Pyruvate + L-Glutamate (R00986, EC 4.1.3.27). Catalysed by anthranilate synthase component I: MUN68_012645; anthranilate synthase component II: MUN68_012650.
2) Anthranilate <=> N-(5-Phospho-D-ribosyl)anthranilate. N-(5-Phospho-D-ribosyl)anthranilate + Diphosphate <=> Anthranilate + 5-Phospho-alpha-D-ribose 1-diphosphate (R01073, EC 2.4.2.18). Catalysed by anthranilate phosphoribosyltransferase: trpD (MUN68_012655).
3) N-(5-Phospho-D-ribosyl)anthranilate <=> 1-(2-Carboxyphenylamino)-1-deoxy-D-ribulose 5-phosphate (R03509, EC 5.3.1.24). Catalysed by phosphoribosylanthranilate isomerase: MUN68_012665.
4) 1-(2-Carboxyphenylamino)-1-deoxy-D-ribulose 5-phosphate <=> Indoleglycerol phosphate. 1-(2-Carboxyphenylamino)-1-deoxy-D-ribulose 5-phosphate <=> Indoleglycerol phosphate + CO2 + H2O (R03508, EC 4.1.1.48). Catalysed by indole-3-glycerol phosphate synthase: trpC (MUN68_012660).
5) Indoleglycerol phosphate <=> L-Tryptophan. L-Serine + Indoleglycerol phosphate <=> L-Tryptophan + D-Glyceraldehyde 3-phosphate + H2O (R02722, EC 4.2.1.20). Catalysed by tryptophan synthase alpha chain: trpA (MUN68_012675); tryptophan synthase beta chain: trpB (MUN68_012670).

[Shikimate pathway, phosphoenolpyruvate + erythrose-4P => chorismate (module M00022, partly present)]
1) Phosphoenolpyruvate + D-Erythrose 4-phosphate => 2-Dehydro-3-deoxy-D-arabino-heptonate 7-phosphate. Reaction R01826. No gene is listed for this step.
2) 2-Dehydro-3-deoxy-D-arabino-heptonate 7-phosphate => 3-Dehydroquinate. 2-Dehydro-3-deoxy-D-arabino-heptonate 7-phosphate <=> 3-Dehydroquinate + Orthophosphate (R03083, EC 4.2.3.4). Catalysed by 3-dehydroquinate synthase: aroB (MUN68_006215).
3) 3-Dehydroquinate <=> 3-Dehydroshikimate. 3-Dehydroquinate <=> 3-Dehydroshikimate + H2O (R03084, EC 4.2.1.10). Catalysed by 3-dehydroquinate dehydratase II: aroQ (MUN68_005945).
4) 3-Dehydroshikimate <=> Shikimate. Reaction R02413. No gene is listed for this step.
5) Shikimate => Shikimate 3-phosphate. ATP + Shikimate <=> ADP + Shikimate 3-phosphate (R02412, EC 2.7.1.71). Catalysed by shikimate kinase: MUN68_004620.
6) Shikimate 3-phosphate <=> 5-O-(1-Carboxyvinyl)-3-phosphoshikimate. Phosphoenolpyruvate + Shikimate 3-phosphate <=> Orthophosphate + 5-O-(1-Carboxyvinyl)-3-phosphoshikimate (R03460, EC 2.5.1.19). Catalysed by 3-phosphoshikimate 1-carboxyvinyltransferase: MUN68_001435.
7) 5-O-(1-Carboxyvinyl)-3-phosphoshikimate => Chorismate. 5-O-(1-Carboxyvinyl)-3-phosphoshikimate <=> Chorismate + Orthophosphate (R01714, EC 4.2.3.5). Catalysed by chorismate synthase: aroC (MUN68_007120).

[Phenylalanine biosynthesis, chorismate => phenylpyruvate => phenylalanine (module M00024, partly present)]
1) Chorismate <=> Prephenate (R01715, EC 5.4.99.5). Catalysed by chorismate mutase: MUN68_001395.
2) Prephenate => Phenylpyruvate. Prephenate <=> Phenylpyruvate + H2O + CO2 (R01373, EC 4.2.1.51). Catalysed by prephenate dehydratase: MUN68_001380.
3) Phenylpyruvate <=> L-Phenylalanine. L-Phenylalanine + 2-Oxoglutarate <=> Phenylpyruvate + L-Glutamate (R00694, EC 2.6.1.1, 2.6.1.9). Catalysed by aspartate aminotransferase: MUN68_001360, MUN68_001835, MUN68_013585; histidinol-phosphate aminotransferase: hisC (MUN68_006935).

[Tyrosine biosynthesis, chorismate => HPP => tyrosine (module M00025, partly present)]
1) Chorismate <=> Prephenate. Reaction R01715 (MUN68_001395), as in step 1 of module M00024.
2) Prephenate <=> 3-(4-Hydroxyphenyl)pyruvate. Prephenate + NAD+ <=> 3-(4-Hydroxyphenyl)pyruvate + CO2 + NADH + H+ (R01728, EC 1.3.1.12). Catalysed by prephenate dehydrogenase: MUN68_001390.
3) 3-(4-Hydroxyphenyl)pyruvate <=> L-Tyrosine. L-Tyrosine + 2-Oxoglutarate <=> 3-(4-Hydroxyphenyl)pyruvate + L-Glutamate (R00734, EC 2.6.1.1, 2.6.1.9). Catalysed by aspartate aminotransferase: MUN68_001360, MUN68_001835, MUN68_013585; histidinol-phosphate aminotransferase: hisC.

[Further reactions]
- L-Arogenate => L-Phenylalanine. L-Arogenate <=> L-Phenylalanine + H2O + CO2 (R00691, EC 4.2.1.51). Catalysed by prephenate dehydratase: MUN68_001380.
- Indoleglycerol phosphate <=> Indole. Indoleglycerol phosphate <=> Indole + D-Glyceraldehyde 3-phosphate (R02340, EC 4.2.1.20). Catalysed by tryptophan synthase alpha chain: trpA; tryptophan synthase beta chain: trpB.
- Indole => L-Tryptophan. L-Serine + Indole <=> L-Tryptophan + H2O (R00674, EC 4.2.1.20). Catalysed by tryptophan synthase alpha chain: trpA; tryptophan synthase beta chain: trpB.

[Modules complete in this genome]
- Tryptophan biosynthesis, chorismate => tryptophan (M00023)
